Myo-inositol biosynthesis in Neolentinus lepideus HHB14362 ss-1

Class: Polyol metabolism. Proteins placed by automatic annotation (unreviewed entries).

Sub-pathway: myo-inositol from D-glucose 6-phosphate
Step 1 of 2: inositol-3-phosphate synthase (EC 5.5.1.4). Genes: NEOLEDRAFT_1139973 (A0A165PJC8)
  D-glucose 6-phosphate = 1D-myo-inositol 3-phosphate [RHEA:10716]
Step 2 of 2: inositol-phosphate phosphatase (EC 3.1.3.25). Genes: NEOLEDRAFT_1171217 (A0A165QMZ0)
  a myo-inositol phosphate + H2O = myo-inositol + phosphate [RHEA:24056]
